Asparagine biosynthesis in Heliomicrobium modesticaldum Ice1 ATCC 51547

Genome GCF_000019165.1 (Clostridia); 1 of 2 orthologous groups present.

- AsnB, Asparagine synthetase B (glutamine-hydrolyzing) (COG0367; EC 6.3.5.4): HM1_RS01365 (WP_012281454.1, 614 aa)
  L-aspartate + L-glutamine + ATP + H2O = L-asparagine + L-glutamate + AMP + diphosphate + H(+)
Not found in this genome: AsnA (COG2502)
